One subsystem of AGORA2 Haemophilus parahaemolyticus HK385, a genome-scale metabolic model of Haemophilus parahaemolyticus HK385, version 2.01: 3 reactions and 2 genes.
Reactions are grouped by the subsystem they have in other AGORA2 strains.

- 6,7-dihydrobiopterin + H+ + NADH => NAD+ + 5,6,7,8-tetrahydrobiopterin in the cytoplasm. 6, 7-Dihydropteridine Reductase (EC 1.5.1.34), encoded by HMPREF1050_RS01405. MetaNetX MNXR97436.
- GTP + H2O => 7,8-dihydroneopterin 3-triphosphate(4-) + Formate + H+ in the cytoplasm. GTP Cyclohydrolase I (EC 3.5.4.16), encoded by HMPREF1050_RS01595. Rhea 17476; KEGG R00424; MetaNetX MNXR100453.
- 6,7-dihydrobiopterin + H+ + NADPH => NADP+ + 5,6,7,8-tetrahydrobiopterin in the cytoplasm. NADPH:6, 7-Dihydropteridine Oxidoreductase Ec:1.5.1.34, encoded by HMPREF1050_RS01405. MetaNetX MNXR105334.

Subsystem: Tetrahydrobiopterin metabolism